Lipid metabolism > lipid degradation > fatty acid degradation > alternative beta-oxidation > monofunctional enoyl-CoA hydratase
Brassica rapa, MapMan bin assignment (PLAZA 5.0)

Identifier: 5.7.3.3.1
Parent bin: Lipid metabolism > lipid degradation > fatty acid degradation > alternative beta-oxidation

Genes assigned to this bin (1):
- BraA07t31701Z
